A KEGG organism pathway
Organism: Carettochelys insculpta (pitted-shelled turtle) (Eukaryotes > Animals > Reptiles > Testudines)
The steps and any description are KEGG's general ones. This genome's genes are matched to them by orthology.
Only part of this genome's gene assignments is listed here.

Genes:
- CDK7 (142013174): (RefSeq) cyclin-dependent kinase 7 isoform X1 [K02202; EC 2.7.11.22, 2.7.11.23]
- TBP (142011186): transcription initiation factor TFIID TATA-box-binding protein [K03120]
- TBPL1 (142011306): transcription initiation factor TFIID TATA-box-binding protein [K03120]
- TBPL2 (142014154): transcription initiation factor TFIID TATA-box-binding protein [K03120]
- GTF2I (142023242): transcription initiation factor TFII-I [K03121]
- GTF2A2 (142019831): transcription initiation factor TFIIA small subunit [K03123]
- GTF2B (142017548): transcription initiation factor TFIIB [K03124]
- TAF1 (142020038): (RefSeq) transcription initiation factor TFIID subunit 1 isoform X1 [K03125; EC 2.3.1.48, 2.7.11.1]
- TAF12 (142001305): transcription initiation factor TFIID subunit 12 [K03126]
- TAF13 (142016011): transcription initiation factor TFIID subunit 13 [K03127]
- TAF2 (142009148): transcription initiation factor TFIID subunit 2 [K03128]
- TAF4B (142008587): transcription initiation factor TFIID subunit 4 [K03129]
- 142020889: transcription initiation factor TFIID subunit 4 [K03129]
- TAF4 (142022091): transcription initiation factor TFIID subunit 4 [K03129]
- TAF5L (142011175): transcription initiation factor TFIID subunit 5 [K03130]
- TAF5 (142015597): transcription initiation factor TFIID subunit 5 [K03130]
- TAF6 (142005712): transcription initiation factor TFIID subunit 6 [K03131]
- TAF6L (142018925): transcription initiation factor TFIID subunit 6 [K03131]
- TAF10 (142021743): transcription initiation factor TFIID subunit 10 [K03134]
- TAF11 (142001825): transcription initiation factor TFIID subunit 11 [K03135]
- GTF2E1 (142007053): transcription initiation factor TFIIE subunit alpha [K03136]
- 142012042: transcription initiation factor TFIIE subunit alpha [K03136]
- GTF2E2 (142012864): transcription initiation factor TFIIE subunit beta [K03137]
- GTF2F1 (142003242): transcription initiation factor TFIIF subunit alpha [K03138]
- GTF2F2 (142005106): transcription initiation factor TFIIF subunit beta [K03139; EC 5.6.2.-]
- GTF2H1 (142014734): transcription initiation factor TFIIH subunit 1 [K03141]
- GTF2H2 (142013684): transcription initiation factor TFIIH subunit 2 [K03142]
- GTF2H4 (142024642): transcription initiation factor TFIIH subunit 4 [K03144]
- CCNH (142013136): cyclin H [K06634]
- MNAT1 (142014183): CDK-activating kinase assembly factor MAT1 [K10842]
- ERCC3 (142017078): (RefSeq) general transcription and DNA repair factor IIH helicase\/translocase subunit XPB isoform X1 [K10843; EC 5.6.2.4]
- ERCC2 (142024249): (RefSeq) general transcription and DNA repair factor IIH helicase subunit XPD isoform X1 [K10844; EC 5.6.2.3]
- GTF2H5 (142010375): TFIIH basal transcription factor complex TTD-A subunit [K10845]
- TAF8 (142001832): transcription initiation factor TFIID subunit 8 [K14649]
- TAF3 (142025628): transcription initiation factor TFIID subunit 3 [K14650]
- TAF15 (142023138): transcription initiation factor TFIID subunit 15 [K14651]

Name of this pathway: Basal transcription factors - Carettochelys insculpta (pitted-shelled turtle)
KEGG pathway ciz03022
Class: Genetic Information Processing > Transcription
